# Protein homeostasis > ubiquitin-proteasome system > 26S proteasome > regulation

Organism: Setaria italica
Source: MapMan bin assignment (PLAZA 5.0)

Protein homeostasis > ubiquitin-proteasome system > 26S proteasome > regulation > regulatory protein (PTRE1) (1):
- Seita.2G345600

Identifier: 19.2.5.3
Parent bin: Protein homeostasis > ubiquitin-proteasome system > 26S proteasome
Child terms with annotated genes: Protein homeostasis > ubiquitin-proteasome system > 26S proteasome > regulation > regulatory protein (PTRE1) (1)
